Organism: Gottfriedia acidiceleris LH14, genome GCF_023115465.1 (Bacilli); 8 of 11 orthologous groups of one pathway present.

- ThiC, 4-amino-2-methyl-5-hydroxymethylpyrimidine (HMP) synthase ThiC (COG0422; EC 4.1.99.17): MY490_RS18555 (WP_248266993.1, 592 aa)
- ThiD, Hydroxymethylpyrimidine/phosphomethylpyrimidine kinase (COG0351; EC 2.7.1.49;EC 2.7.4.7): MY490_RS08325 (WP_248268788.1, 271 aa), MY490_RS20505 (WP_248267301.1, 268 aa)
- ThiS, Sulfur carrier protein ThiS (COG2104): MY490_RS18570 (WP_248266996.1, 67 aa)
- ThiE, Thiamine monophosphate synthase (COG0352; EC 2.5.1.3): MY490_RS18560 (WP_248266994.1, 204 aa), MY490_RS20490 (WP_248267298.1, 211 aa)
- ThiI, Adenylyl- and sulfurtransferase ThiI (COG0301; EC 2.8.1.4): MY490_RS04380 (WP_248268147.1, 409 aa)
- ThiG, Thiazole synthase ThiGH, ThiG subunit (COG2022; EC 2.8.1.10): MY490_RS18575 (WP_248266997.1, 255 aa)
- ThiM, Hydroxyethylthiazole kinase (COG2145; EC 2.7.1.50): MY490_RS20495 (WP_248267299.1, 270 aa)
- ThiN, Thiamine pyrophosphokinase (COG1564; EC 2.7.6.2): MY490_RS14755 (WP_248266386.1, 213 aa)
Not found in this genome: ThiH (COG1060), ThiL (COG0611), ThiR (COG1992)

Pathway or system: Thiamine biosynthesis.
